Pentose and glucuronate interconversions - Gossypium arboreum (tree cotton)
KEGG pathway gab00040
Organism: Gossypium arboreum (tree cotton) (Eukaryotes > Plants > Eudicots > Mallow family)
Projected from a reference pathway through KEGG orthologs, so not all of it need apply to this organism.
Class: Metabolism > Carbohydrate metabolism

Pectin degradation (module M00081, complete in this genome)
1. Pectin => Pectate. Pectin + n H2O <=> n Methanol + Pectate (R02362, EC 3.1.1.11). Catalysed by pectinesterase: 108476487, 108471455, 108472613, 108474906, 108474908, 108474911, 108474935, 108474954, 108478621, 108481225, 108481226, 108481372, 108482538, 108480443, 108472831, 108468630, 108468679, 108472681, 108481599, 108481862, 108481863, 108477703, 108478949, 108477506, 108477511, 108484127, 108477702, 108488172, 108488173, 108472948, 108474040, 108488833, 108468242, 108467469, 108472117, 108487874, 108466630, 108485801, 108478443, 108477058, 108472370, 108485937, 108458151, 108458180, 108454072, 108465558, 108451444, 108462188, 108459473, 108458283, 108465916, 108455247, 108455248, 108455249, 108455250, 108455251, 108455253, 108455254, 108463122, 108452700, 108455703.
2. Pectate => Digalacturonate. Pectate + H2O <=> Digalacturonate + Pectate (R02360, EC 3.2.1.15). Catalysed by polygalacturonase: 108471912, 108468433, 108477496, 108488326, 108488329, 108484850, 108455158, 108488725, 108455163, 108459660, 108462369, 108456094, 108463513, 108463516, 108463522, 108463539, 108459561, 108463602, 108456002.
3. Digalacturonate => D-Galacturonate. Digalacturonate + H2O <=> 2 D-Galacturonate (R07413, EC 3.2.1.67). Catalysed by galacturan 1,4-alpha-galacturonidase: 108452665, 108452693, 108452708, 108452710, 108451058, 108451120, 108452820, 108465218, 108465414, 108466062, 108466178, 108463671, 108474922, 108488372, 108473940, 108481373, 108471630, 108479467, 108481671, 108474157, 108473202, 108477666, 108488807, 108488829, 108487871, 108488530, 108466863, 108455076, 108455077, 108455144, 108452405, 108466243, 108462609.

UDP-GlcA biosynthesis, myo-inositol => GlcA => UDP-GlcA (module M00994, complete in this genome)
1. myo-Inositol => D-Glucuronate. myo-Inositol + Oxygen <=> D-Glucuronate + H2O (R01184, EC 1.13.99.1). Catalysed by inositol oxygenase: 108450760, 108477720, 108482160, 108485480, 108487319.
2. D-Glucuronate <=> D-Glucuronate 1-phosphate. ATP + D-Glucuronate <=> ADP + D-Glucuronate 1-phosphate (R01476, EC 2.7.1.43). Catalysed by glucuronokinase: 108454400.
3. D-Glucuronate 1-phosphate <=> UDP-glucuronate. UTP + D-Glucuronate 1-phosphate <=> Diphosphate + UDP-glucuronate (R01381, EC 2.7.7.64). Catalysed by UDP-sugar pyrophosphorylase: 108467534, 108462975.

Further reactions
UDP-glucose <=> UDP-glucuronate. UDP-glucose + H2O + 2 NAD+ <=> UDP-glucuronate + 2 NADH + 2 H+ (R00286, EC 1.1.1.22). Catalysed by UDPglucose 6-dehydrogenase: 108479563, 108483727, 108479786, 108487526, 108473554, 108461820.
D-Glucuronate <=> L-Gulonate. L-Gulonate + NADP+ <=> D-Glucuronate + NADPH + H+ (R01481, EC 1.1.1.2). Catalysed by alcohol dehydrogenase (NADP+): 108460560, 108480021, 108482739, 108476403, 108462918, 108456068, 108472509, 108474545, 108459365, 108460556, 108460557, 108457895.
Xylitol <=> D-Xylulose. Xylitol + NAD+ <=> D-Xylulose + NADH + H+ (R01896, EC 1.1.1.14). Catalysed by L-iditol 2-dehydrogenase: 108479470, 108477144, 108454113.
D-Xylulose <=> D-Xylulose 5-phosphate. ATP + D-Xylulose <=> ADP + D-Xylulose 5-phosphate (R01639, EC 2.7.1.17). Catalysed by xylulokinase: 108452912.
D-Glucose 1-phosphate => UDP-glucose. UTP + D-Glucose 1-phosphate <=> Diphosphate + UDP-glucose (R00289, EC 2.7.7.64, 2.7.7.9). Catalysed by UTP--glucose-1-phosphate uridylyltransferase: 108474443, 108469784, 108474100, 108466015; UDP-sugar pyrophosphorylase: 108467534, 108462975.
D-Xylose <=> D-Xylulose (R01432, EC 5.3.1.5). Catalysed by xylose isomerase: 108485750, 108453510.
Pectate => D-Galacturonate. Pectate + H2O <=> D-Galacturonate + Pectate (R01982, EC 3.2.1.15, 3.2.1.67). Catalysed by polygalacturonase: 108471912, 108468433, 108477496, 108488326, 108488329, 108484850, 108455158, 108488725, 108455163, 108459660, 108462369, 108456094, 108463513, 108463516, 108463522, 108463539, 108459561, 108463602, 108456002; galacturan 1,4-alpha-galacturonidase: 108452665, 108452693, 108452708, 108452710, 108451058, 108451120, 108452820, 108465218, 108465414, 108466062, 108466178, 108463671, 108474922, 108488372, 108473940, 108481373, 108471630, 108479467, 108481671, 108474157, 108473202, 108477666, 108488807, 108488829, 108487871, 108488530, 108466863, 108455076, 108455077, 108455144, 108452405, 108466243, 108462609.
Pectate => 4-(4-Deoxy-alpha-D-gluc-4-enuronosyl)-D-galacturonate. Pectate <=> 4-(4-Deoxy-alpha-D-gluc-4-enuronosyl)-D-galacturonate + Pectate (R02361, EC 4.2.2.2). Catalysed by pectate lyase: 108473078, 108482552, 108467184, 108471652, 108479087, 108479088, 108481829, 108479606, 108480511, 108475281, 108480308, 108483472, 108469529, 108457067, 108452557, 108466606, 108486033, 108487209, 108474619, 108485208, 108489417, 108477117, 108489711, 108485039, 108478431, 108486894, 108455066, 108486586, 108455156, 108485063, 108457162, 108451299, 108451300, 108454131, 108459455, 108460565, 108463557, 108452347, 108451893, 108452457, 108464484.
D-Ribulose 5-phosphate <=> D-Xylulose 5-phosphate (R01529, EC 5.1.3.1). Catalysed by ribulose-phosphate 3-epimerase: 108479667, 108486705, 108468782.
D-Ribulose <=> D-Ribulose 5-phosphate. ATP + D-Ribulose <=> ADP + D-Ribulose 5-phosphate (R01526, EC 2.7.1.47). Catalysed by D-ribulokinase: 108486144; D-ribulokinase: 108461155.

Compounds on the reference map, across all species
Pyruvate; 2-Oxoglutarate; UDP-glucose; D-Glucose 1-phosphate; Glycerone phosphate; Glycerol; UDP-glucuronate; D-Xylose; D-Glucuronate; D-Ribulose 5-phosphate; 2-Dehydro-3-deoxy-D-gluconate; D-Arabinose; D-Xylulose 5-phosphate; L-Arabinose; Glycolaldehyde; D-Ribulose; D-Xylulose; L-Xylulose; D-Galacturonate; Xylitol; 2,5-Dioxopentanoate; Pectate; Ribitol; D-Lyxose; D-Xylonate; L-Ribulose; D-Mannonate; L-Arabitol; D-Tagaturonate; 3-Dehydro-L-gulonate; Pectin; CDP-ribitol; L-Gulonate; D-Altronate; D-Fructuronate; D-Ribitol 5-phosphate; L-Ribulose 5-phosphate; L-Lyxose; D-Arabitol; D-Xylonolactone; Digalacturonate; L-Glyceraldehyde; D-Xylono-1,4-lactone; beta-D-Glucuronoside; L-Xylulose 5-phosphate; 2-Dehydro-3-deoxy-D-xylonate; 5-Dehydro-4-deoxy-D-glucuronate; (4S)-4,6-Dihydroxy-2,5-dioxohexanoate; (4R,5S)-4,5,6-Trihydroxy-2,3-dioxohexanoate; D-Glucuronate 1-phosphate; L-Xylonate; L-Lyxonate; 4-(4-Deoxy-alpha-D-gluc-4-enuronosyl)-D-galacturonate; L-Xylulose 1-phosphate; 3-Dehydro-L-gulonate 6-phosphate; L-Galactonate; 2-Dehydro-3-deoxy-L-galactonate; D-Ribulose 1-phosphate; 4-Deoxy-L-threo-hex-4-enopyranuronate

Modules complete in this genome
Pectin degradation (M00081)
UDP-GlcA biosynthesis, myo-inositol => GlcA => UDP-GlcA (M00994)

Related pathways
Glycolysis / Gluconeogenesis; Citrate cycle (TCA cycle); Pentose phosphate pathway; Galactose metabolism; Ascorbate and aldarate metabolism; Starch and sucrose metabolism; Amino sugar and nucleotide sugar metabolism; Glycerolipid metabolism; Inositol phosphate metabolism; Riboflavin metabolism
